# IFNLR1
Organism: Pan troglodytes

Ligands in cell-cell communication lists:
IFNL1: listed by ConnectomeDB2025; inferred from the human pair; PMID 12469119
IFNL3: listed by ConnectomeDB2025; inferred from the human pair; PMID 12469119, 28329704
IFNL4: listed by ConnectomeDB2025; inferred from the human pair; PMID 26134097